Organism: Physcomitrium patens
Source: MapMan bin assignment (PLAZA 5.0)

Channel (4):
- LOC112273319 (protein TOC75, chloroplastic)
- LOC112282634 (protein TOC75, chloroplastic)
- LOC112283829 (protein TOC75-3, chloroplastic)
- LOC112284580 (protein TOC75, chloroplastic)

Receptor GTPase (5):
LOC112284493 LOC112284495 LOC112288771 Pp3c11_19560 Pp3c11_19567

Receptor GTPase (3):
- LOC112278394 (translocase of chloroplast 34)
- LOC112282996 (translocase of chloroplast 34)
- LOC112277693 (translocase of chloroplast 34)

Preprotein receptor (1):
- LOC112274376 (translocon at the outer membrane of chloroplasts 64)

Regulatory factor (10):
LOC112278179, LOC112295345, LOC112286066, LOC112281271, LOC112295144, LOC112275029, LOC112281116, Pp3c12_16420, LOC112279296, LOC112275126

Regulatory kinase (1):
- LOC112272735 (protein KINASE OF THE OUTER CHLOROPLAST MEMBRANE 1)

MapMan bin: Protein translocation > chloroplast > outer envelope TOC translocation system
Identifier: 23.1.2
Parent bin: Protein translocation > chloroplast
Child terms with annotated genes: Protein translocation > chloroplast > outer envelope TOC translocation system > translocation channel (Toc75-III) (4); Protein translocation > chloroplast > outer envelope TOC translocation system > receptor GTPase (Toc90/120/132/159) (5); Protein translocation > chloroplast > outer envelope TOC translocation system > receptor GTPase (Toc33/Toc34) (3); Protein translocation > chloroplast > outer envelope TOC translocation system > preprotein receptor (Toc64-III) (1); Protein translocation > chloroplast > outer envelope TOC translocation system > regulatory factor (Toc12) (10); Protein translocation > chloroplast > outer envelope TOC translocation system > regulatory kinase (KOG1) (1)
